Central Metabolism in Thermoleophilum album ATCC 35263
Subsystem of EMBL GEMs Thermoleophilum album ATCC 35263, a genome-scale metabolic model of Thermoleophilum album ATCC 35263. It holds 5 reactions and 8 genes.
The model file names no subsystems; reactions are grouped by the subsystem or pathway that their identifiers have in BiGG, VMH, KEGG or MetaCyc, so a group may be only a fragment of its pathway.

reaction | equation | compartment | EC | gene rule | PMID
Fumarate reductase / succinate dehydrogenase (irreversible) (periplasmic, membrane potential dissipating) | Menaquinone 8 [cytosol] + Succinate [cytosol] + 2 H+ [periplasm] → Fumarate [cytosol] + 2 H+ [cytosol] + Menaquinol 8 [cytosol] | several | - | WP_093115768.1 and WP_093115770.1 and WP_093117248.1 | -
Glycerol-3-phosphate dehydrogenase (FAD) | FAD + Glycerol 3-phosphate → Dihydroxyacetone phosphate + FADH2 | cytosol | 1.1.99.5 | WP_093118543.1 | -
Gamma-hydroxybutyrate dehydrogenase (NADPH) | H+ + NADPH + Succinic semialdehyde ⇌ Gamma-hydroxybutyrate + NADP+ | cytosol | 1.1.1.-, 1.1.1. | WP_093117454.1 | -
Isobutyryl-CoA mutase | Butanoyl-CoA ⇌ Isobutyryl-CoA | cytosol | 5.4.99.13 | WP_093115396.1 and WP_093116450.1 | -
Inositol 2-dehydrogenase | Myo-Inositol + NAD+ → H+ + NADH + 2-Inosose | cytosol | 1.1.1.18 | WP_093116237.1 | -